Clusters of the STRING functional association network
Organism: Bacteroides stercoris

Mixed, incl. Secretion, and RHS repeat: KWR57784.1, yybR, folA_1, KWR57787.1, KWR56154.1, KWR55276.1, cmpR, KWR55278.1, KWR54455.1, KWR54456.1, tssD_1, pinR, tssI, tssD_2, KWR53746.1, tssR, tssP, tssO, tssQ, tssK, tssN, tssG, tssH, tssF, tssE, tssB, tssC, KWR53759.1, KWR53760.1, KWR53761.1, hup_2, KWR52331.1, KWR51658.1, KWR51640.1, tnpR
Mixed, incl. RHS repeat, and Secretion: KWR56154.1, KWR54455.1, KWR54456.1, tssD_1, pinR, tssI, tssD_2, KWR53746.1, tssR, tssP, tssO, tssQ, tssK, tssN, tssG, tssH, tssF, tssE, tssB, tssC, KWR53759.1, KWR53760.1, KWR53761.1, hup_2, KWR52331.1, KWR51658.1, KWR51640.1, tnpR
Mixed, incl. Secretion, and Type VI secretion system TssO: tssD_1, tssI, tssD_2, KWR53746.1, tssR, tssP, tssO, tssQ, tssK, tssN, tssG, tssH, tssF, tssE, tssB, tssC, KWR53759.1, KWR53760.1, KWR53761.1, hup_2, KWR52331.1, KWR51658.1, KWR51640.1
Mixed, incl. Secretion, and Type VI secretion system TssO: tssD_1, tssI, tssD_2, KWR53746.1, tssR, tssP, tssO, tssQ, tssK, tssN, tssG, tssH, tssF, tssB, tssC, KWR51658.1, KWR51640.1
Mixed, incl. Secretion, and Type VI secretion system TssO: KWR53746.1, tssR, tssP, tssO, tssQ, tssK, tssN, tssG, tssH, tssF, tssB, tssC
Secretion, and ClpA/ClpB, AAA lid domain: tssP, tssK, tssN, tssH, tssF, tssB
Hemolysin coregulated protein (Hcp) TssD, and RHS repeat: tssD_1, tssI, tssD_2, KWR51658.1, KWR51640.1
Mixed, incl. Anion channel activity, and RNA polymerase sigma factor 70, ECF, conserved site: KWR55295.1, btuB_3, KWR55297.1, fepB_1, btuC, KWR55300.1, sigW_1, KWR55302.1, KWR55303.1, clcA
Mixed, incl. Anion channel activity, and RNA polymerase sigma factor 70, ECF, conserved site: KWR55300.1, sigW_1, KWR55302.1, KWR55303.1, clcA
Mixed, incl. Periplasmic binding protein, and ABC transporter, permease protein, BtuC-like: KWR55295.1, btuB_3, KWR55297.1, fepB_1, btuC
Mostly uncharacterized, incl. Chromosome condensation, and Biological process involved in symbiotic interaction: KWR52322.1, KWR52323.1, KWR52324.1, KWR52325.1, KWR52326.1, KWR52327.1, KWR52328.1, KWR52329.1, KWR52330.1, KWR52332.1, KWR52333.1
Mixed, incl. Chromosome condensation, and Biological process involved in symbiotic interaction: KWR52328.1, KWR52329.1, KWR52330.1, KWR52332.1, KWR52333.1
Mixed, incl. AAA domain, and MatE: KWR56954.1, KWR56955.1, KWR56956.1, KWR56957.1, KWR56958.1, KWR56466.1
Mixed, incl. Transposition, and Domain of unknown function DUF5009: KWR57586.1, KWR57657.1, mcrB, KWR57659.1, KWR57660.1, KWR57661.1, KWR57769.1, KWR57770.1, KWR57771.1, KWR57772.1, KWR57773.1, KWR57774.1, KWR57775.1, KWR57788.1, KWR57789.1, KWR57821.1, KWR57822.1, KWR57251.1, KWR55984.1, KWR55987.1, KWR55988.1, KWR56070.1, KWR56071.1, KWR56072.1, KWR56073.1, KWR56074.1, KWR56075.1, KWR56076.1, KWR56077.1, KWR56078.1, KWR55208.1, KWR55209.1, KWR55210.1, KWR53375.1, KWR53019.1, KWR51701.1, KWR51589.1, KWR51566.1
DNA excision, and DNA helicase complex: uvrA_1, uvrB, ruvC, uvrA_2, uvrC, ruvB, ligA_1, ruvA
Mixed, incl. Cell wall, and Domain of unknown function DUF5009: KWR57586.1, KWR57788.1, KWR57789.1, KWR57821.1, KWR57822.1, KWR57251.1, KWR55984.1, KWR56070.1, KWR56071.1, KWR56072.1, KWR56073.1, KWR56074.1, KWR56075.1, KWR56076.1, KWR56077.1, KWR56078.1, KWR55208.1, KWR55209.1, KWR55210.1, KWR53375.1, KWR53019.1, KWR51701.1, KWR51589.1, KWR51566.1
Cell wall, and Domain of unknown function DUF5009: KWR57586.1, KWR57788.1, KWR57789.1, KWR57821.1, KWR57822.1, KWR57251.1, KWR55984.1, KWR56070.1, KWR55208.1, KWR55209.1, KWR55210.1, KWR53375.1, KWR53019.1, KWR51701.1, KWR51589.1, KWR51566.1
DDE transposase sub-family, and Cell wall: KWR57586.1, KWR57788.1, KWR57789.1, KWR57821.1, KWR57822.1, KWR57251.1, KWR53375.1, KWR53019.1, KWR51701.1, KWR51589.1, KWR51566.1
DDE transposase sub-family, and Cell wall: KWR57586.1, KWR57821.1, KWR57822.1, KWR53375.1, KWR51701.1, KWR51566.1
Signal: KWR56071.1, KWR56072.1, KWR56073.1, KWR56074.1, KWR56075.1, KWR56076.1, KWR56077.1
Mixed, incl. Transposase DDE domain, and Fimbrial subunit protein, C-terminal: KWR57657.1, mcrB, KWR57659.1, KWR57660.1, KWR57661.1, KWR57769.1, KWR57770.1, KWR57771.1, KWR57772.1, KWR57773.1, KWR57774.1, KWR57775.1, KWR55987.1, KWR55988.1
Transposase DDE domain, and Transposase activity: KWR57769.1, KWR57770.1, KWR57771.1, KWR55987.1, KWR55988.1
Mixed, incl. Restriction endodeoxyribonuclease activity, and Antitoxin SocA-like, Panacea domain: KWR57657.1, mcrB, KWR57659.1, KWR57660.1, KWR57661.1
Mixed, incl. DNA modification, and KAP family P-loop domain: KWR56599.1, lgt, KWR55953.1, KWR55955.1, KWR55956.1, KWR55683.1, KWR55684.1, KWR55685.1, KWR55212.1, KWR55213.1, KWR55214.1, KWR55215.1, KWR55216.1, KWR55217.1, hsdS_1, KWR55219.1, xerC_4, hsdS_2, hsdR, KWR55223.1, recF_1, KWR55225.1, KWR54462.1, KWR54507.1, KWR54508.1, KWR54509.1, KWR52840.1, KWR52841.1, KWR52842.1, brxC, KWR52844.1, KWR52845.1, KWR52846.1, lon_2, KWR52848.1, mscS_2
Mixed, incl. DNA modification, and RecG, C-terminal domain superfamily: KWR56599.1, KWR55683.1, KWR55684.1, KWR55685.1, KWR55212.1, KWR55213.1, KWR55214.1, KWR55215.1, KWR55216.1, KWR55217.1, hsdS_1, KWR55219.1, xerC_4, hsdS_2, hsdR, KWR55223.1, recF_1, KWR55225.1, KWR54507.1, KWR54508.1, KWR54509.1, KWR52840.1, KWR52841.1, KWR52842.1, brxC, KWR52844.1, KWR52845.1, KWR52846.1, lon_2, KWR52848.1
Mixed, incl. DNA modification, and Cro/C1-type helix-turn-helix domain: KWR56599.1, KWR55212.1, KWR55213.1, KWR55214.1, KWR55215.1, KWR55216.1, KWR55217.1, hsdS_1, KWR55219.1, xerC_4, hsdS_2, hsdR, KWR55223.1, recF_1, KWR55225.1, KWR52840.1, KWR52841.1, KWR52842.1, brxC, KWR52844.1, KWR52845.1, KWR52846.1, lon_2, KWR52848.1
Mixed, incl. DNA modification, and AAA domain: KWR55215.1, KWR55216.1, KWR55217.1, hsdS_1, KWR55219.1, xerC_4, hsdS_2, hsdR, KWR55223.1, recF_1, KWR55225.1
DNA restriction-modification system, and HsdM N-terminal domain: KWR55216.1, KWR55217.1, hsdS_1, hsdS_2, hsdR
Mixed, incl. Lon protease, and Schlafen, AlbA_2 domain: brxC, KWR52844.1, KWR52845.1, KWR52846.1, lon_2
Mixed, incl. KAP family P-loop domain, and Virulence protein RhuM-like: lgt, KWR55953.1, KWR55955.1, KWR55956.1, KWR54462.1, mscS_2
Mixed, incl. Transposase activity, and DDE transposase sub-family: KWR57794.1, KWR57795.1, KWR57802.1, KWR57803.1, KWR57804.1, KWR57805.1, prc_1, KWR57157.1, KWR56231.1, KWR56232.1, rluB, KWR54806.1, KWR53975.1, KWR53562.1, KWR52835.1, KWR52836.1, KWR51699.1, KWR51700.1
Mixed, incl. DDE transposase sub-family, and DDE transposase sub-family: KWR57802.1, KWR57803.1, KWR57804.1, KWR57805.1, prc_1, KWR57157.1, KWR56231.1, KWR56232.1, KWR53975.1, KWR53562.1, KWR52835.1, KWR52836.1
DDE transposase sub-family, and DDE transposase sub-family: KWR57802.1, KWR57803.1, KWR57804.1, KWR57805.1, KWR53562.1
Transposase, mutator type, and Pseudouridine synthase TruA/RsuA/RluB/E/F, N-terminal: KWR57794.1, KWR57795.1, rluB, KWR54806.1, KWR51699.1, KWR51700.1
Mostly uncharacterized, incl. Thymidylate synthase, and Nucleotide modification associated domain 1: KWR57134.1, cat3, KWR57137.1, mltF, KWR54467.1, KWR54468.1, KWR54469.1, folA_2, KWR51950.1, KWR51951.1, KWR51952.1, KWR51953.1, thyA_2, KWR51955.1, KWR51956.1, KWR51957.1
Mixed, incl. Thymidylate synthase, and Nucleotide modification associated domain 1: KWR51950.1, KWR51951.1, KWR51952.1, KWR51953.1, thyA_2, KWR51955.1, KWR51956.1, KWR51957.1
Mixed, incl. DNA polymerase complex, and RecF/RecN/SMC, N-terminal: recR, dnaE_1, recO, dinG_1, KWR54590.1, rlmB, recN, dinG_2, KWR54596.1, holA, KWR53141.1, recF_2, dnaX_1, dnaX_2
Mixed, incl. Major fimbrial subunit protein (FimA), and HIT domain: KWR57068.1, xly, KWR57072.1, sirA, KWR57074.1, KWR57077.1, KWR57078.1, KWR57079.1, KWR57080.1, KWR55680.1, KWR54278.1, KWR54279.1, KWR54280.1
Mixed, incl. Major fimbrial subunit protein (FimA), and TusA-like domain: xly, KWR57072.1, sirA, KWR57074.1, KWR57077.1, KWR57078.1, KWR57079.1, KWR57080.1
DNA polymerase complex, and Exonuclease, RNase T/DNA polymerase III: dnaE_1, dinG_1, dinG_2, holA, dnaX_1, dnaX_2
